Organism: Paenibacillus rhizovicinus. Proteins placed by automatic annotation (unreviewed entries).

Member: dTDP-4-dehydrorhamnose 3,5-epimerase (EC 5.1.3.13). Genes: rfbC (GZH47_12345, A0A6C0NZ89), rfbC (GZH47_12265, A0A6C0P900)
  dTDP-4-dehydro-6-deoxy-alpha-D-glucose = dTDP-4-dehydro-beta-L-rhamnose [RHEA:16969]
Other members. Genes: rfbD (GZH47_12255, A0A6C0NZA5), GZH47_23245 (A0A6C0P504), rfbD (GZH47_12335, A0A6C0P9B3)

Pathway: dTDP-L-rhamnose biosynthesis (carbohydrate biosynthesis) in Paenibacillus rhizovicinus.
